Pentose phosphate pathway in Solihabitans fulvus

Class: Carbohydrate degradation. Proteins placed by automatic annotation (unreviewed entries).

Sub-pathway: D-glyceraldehyde 3-phosphate and beta-D-fructose 6-phosphate from D-ribose 5-phosphate and D-xylulose 5-phosphate (non-oxidative stage)
Step 2 of 3: transaldolase (EC 2.2.1.2). Genes: tal (F0L68_15310, A0A5B2XFD8)
  D-sedoheptulose 7-phosphate + D-glyceraldehyde 3-phosphate = D-erythrose 4-phosphate + beta-D-fructose 6-phosphate [RHEA:17053]

Sub-pathway: D-ribulose 5-phosphate from D-glucose 6-phosphate (oxidative stage)
Step 1 of 3: glucose-6-phosphate dehydrogenase (NADP(+)) (EC 1.1.1.49); glucose-6-phosphate dehydrogenase [NAD(P)(+)] (EC 1.1.1.363). Genes: zwf (F0L68_15320, A0A5B2XFW0)
  D-glucose 6-phosphate + NADP(+) = 6-phospho-D-glucono-1,5-lactone + NADPH + H(+) [RHEA:15841]
Step 2 of 3: 6-phosphogluconolactonase (EC 3.1.1.31). Genes: pgl (F0L68_15330, A0A5B2XEK7)
  6-phospho-D-glucono-1,5-lactone + H2O = 6-phospho-D-gluconate + H(+) [RHEA:12556]
Step 3 of 3: phosphogluconate dehydrogenase (NADP(+)-dependent, decarboxylating) (EC 1.1.1.44). Genes: gndA (F0L68_23330, A0A5B2X6E0)
  6-phospho-D-gluconate + NADP(+) = D-ribulose 5-phosphate + CO2 + NADPH [RHEA:10116]
